Trappc5
Organism: Mus musculus (translated from human by orthology)
Identifier: Q9CQA1
Protein name: Trafficking protein particle complex subunit 5

Regulation collected from pathway and interaction resources:
- Binding partners, no direction known: Ccndbp1 [HuRI, IntAct; PMID 25416956, 31515488, 32296183]